Organism: Aureispira CCB-E, genome GCF_031326345.1 (Bacteroidota); 7 of 9 orthologous groups of one pathway present.

- SecA, Preprotein translocase subunit SecA (COG0653): QP953_RS01610 (WP_309553747.1, 1113 aa)
- SecE, Preprotein translocase subunit SecE (COG0690): QP953_RS28180 (WP_197043843.1, 49 aa)
- SecG, Protein translocase subunit SecG (COG1314): QP953_RS13515 (WP_063833144.1, 117 aa)
- SecY, Preprotein translocase subunit SecY (COG0201): QP953_RS00310 (WP_052595506.1, 446 aa)
- Srp, Signal recognition particle GTPase Srp/Ffh (COG0541): QP953_RS17835 (WP_309552173.1, 446 aa)
- FtsY, Signal recognition particle GTPase FtsY (COG0552): QP953_RS24625 (WP_052597601.1, 328 aa)
- YidC, Membrane protein insertase Oxa1/YidC/SpoIIIJ (COG0706): QP953_RS08830 (WP_052598431.1, 654 aa)
Not found in this genome: SecB (COG1952), Oxa1 (COG1422)

Pathway or system: Sec pathway.
